Glutathione metabolism in Lynx pardinus

Class: Sulfur metabolism. Proteins placed by automatic annotation (unreviewed entries).

Member: gamma-glutamyltransferase (EC 2.3.2.2); glutathione gamma-glutamate hydrolase (EC 3.4.19.13); leukotriene-C4 hydrolase (EC 3.4.19.14). Genes: LYPA_23C019609 (A0A485PM92)
  an N-terminal (5-L-glutamyl)-[peptide] + an alpha-amino acid = 5-L-glutamyl amino acid + an N-terminal L-alpha-aminoacyl-[peptide] [RHEA:23904]
  an S-substituted glutathione + H2O = an S-substituted L-cysteinylglycine + L-glutamate [RHEA:59468]
  glutathione + H2O = L-cysteinylglycine + L-glutamate [RHEA:28807]
  leukotriene C4 + H2O = leukotriene D4 + L-glutamate [RHEA:31563]
  S-[(2E,6E,10E)-geranylgeranyl]-L-glutathione + H2O = S-[(2E,6E,10E)-geranylgeranyl]-L-cysteinylglycine + L-glutamate [RHEA:65120]
Member: glutathione gamma-glutamate hydrolase (EC 3.4.19.13); gamma-glutamyltransferase (EC 2.3.2.2). Genes: LYPA_23C019622 (A0A485PHA7)
  an S-substituted glutathione + H2O = an S-substituted L-cysteinylglycine + L-glutamate [RHEA:59468]
  an N-terminal (5-L-glutamyl)-[peptide] + an alpha-amino acid = 5-L-glutamyl amino acid + an N-terminal L-alpha-aminoacyl-[peptide] [RHEA:23904]
  glutathione + H2O = L-cysteinylglycine + L-glutamate [RHEA:28807]
